Pentose phosphate pathway in Lactobacillus ultunensis DSM 16047

Class: Carbohydrate degradation. Proteins placed by automatic annotation (unreviewed entries).

Sub-pathway: D-ribose 5-phosphate from D-ribulose 5-phosphate (non-oxidative stage)
Step 1 of 1: ribose-5-phosphate isomerase (EC 5.3.1.6). Genes: rpiA (HMPREF0548_0614, C2ELR8)
  aldehydo-D-ribose 5-phosphate = D-ribulose 5-phosphate [RHEA:14657]

Sub-pathway: D-ribulose 5-phosphate from D-glucose 6-phosphate (oxidative stage)
Step 1 of 3: glucose-6-phosphate dehydrogenase (NADP(+)) (EC 1.1.1.49); glucose-6-phosphate dehydrogenase [NAD(P)(+)] (EC 1.1.1.363). Genes: zwf (HMPREF0548_2178, C2ER82)
  D-glucose 6-phosphate + NADP(+) = 6-phospho-D-glucono-1,5-lactone + NADPH + H(+) [RHEA:15841]
Step 3 of 3: phosphogluconate dehydrogenase (NADP(+)-dependent, decarboxylating) (EC 1.1.1.44). Genes: gnd (HMPREF0548_1368, C2ENX2)
  6-phospho-D-gluconate + NADP(+) = D-ribulose 5-phosphate + CO2 + NADPH [RHEA:10116]
